Reactions with no subsystem in Saccharina japonica (part 8 of 10)
Subsystem of sjapgem S.japonica carotenoid curated, a genome-scale metabolic model of Saccharina japonica. It holds 1402 reactions and 4039 genes.

- ADP-D-ribose + H2O → 2 H+ + AMP + D-ribofuranose 5-phosphate in the cytosol. ADP-ribose pyrophosphatase, encoded by (SJ13701) or (SJ00357) or (SJ07747) or (SJ08998) or (SJ06120).
- XTP + H2O → H+ + XMP + diphosphate in the cytosol. XTP pyrophosphohydrolase, encoded by (SJ19893) or (SJ19894).
- a uracil in DNA + H2O → an apyrimidinic site in DNA + uracil in the cytosol. uracil-DNA glycosylase, encoded by (SJ03435) or (SJ19780) or (SJ19782).
- a damaged DNA pyrimidine → an apyrimidinic site in DNA in the cytosol. DNA-(apurinic or apyrimidinic site) lyase, encoded by (SJ12532) or (SJ12112) or (SJ17648) or (SJ01041) or (SJ01489) or (SJ12201) or (SJ00230) or (SJ04314) or (SJ10690) or (SJ12275) or (SJ04992) or (SJ18415).
- S-(hydroxymethyl)glutathione + NAD+ ⇌ S-formylglutathione + NADH + H+ in the cytosol. S-(hydroxymethyl)glutathione dehydrogenase, encoded by SJ21601.
- a supercoiled duplex DNA + ATP + H2O → phosphate + a single stranded DNA + ADP in the cytosol. RXN0-4261, encoded by (SJ03082) or (SJ13597).
- a single stranded DNA + a ribonucleoside triphosphate → an ssDNA/RNA primer hybrid + diphosphate in the cytosol. RXN0-5021, encoded by (SJ21402) or (SJ01693) or (SJ06758).
- H2O + NADH → AMP + reduced β-nicotinamide D-ribonucleotide + 2 H+ in the cytosol. NADH pyrophosphatase, encoded by (SJ19893) or (SJ19894) or (SJ22529).
- H+ + N-ethylmaleimide + NADPH → N-ethylsuccinimide + NADP+ in the cytosol. N-ethylmaleimide reductase, encoded by SJ22257.
- an insertion sequence element IS30 ⇌ an insertion sequence IS30 with integrated transposon in the cytosol. RXN0-5131, encoded by (SJ21731) or (SJ05212).
- DL-allothreonine → acetaldehyde + glycine in the cytosol. RXN0-5234, encoded by SJ03668.
- nigerose + H2O → 2 D-glucopyranose in the cytosol. RXN0-5395, encoded by (SJ10915) or (SJ05782) or (SJ18318).
- GTP + H2O → GDP + H+ + phosphate in the cytosol. nucleoside-triphosphatase, encoded by (SJ18611) or (SJ00741) or (SJ05395) or (SJ15271) or (SJ16038) or (SJ16444) or (SJ13923) or (SJ04996) or (SJ11453) or (SJ22622) or (SJ11642) or (SJ21527) or (SJ03100) or (SJ03101) or (SJ13884) or (SJ06700) or (SJ06701) or (SJ12971) or (SJ13881) or (SJ12472) or (SJ12471) or (SJ06649) or (SJ06648) or (SJ06647) or (SJ20997) or (SJ06883) or (SJ06158) or (SJ17497) or (SJ10057) or (SJ08586) or (SJ15144) or (SJ02426) or (SJ02568) or (SJ02564) or (SJ02565) or (SJ02566) or (SJ02567) or (SJ05316) or (SJ06159) or (SJ12967) or (SJ12969) or (SJ12968) or (SJ06160) or (SJ20998) or (SJ17498) or (SJ12468) or (SJ12469) or (SJ15131) or (SJ08588) or (SJ22429) or (SJ06894) or (SJ06892) or (SJ06893) or (SJ20999) or (SJ04136) or (SJ07885) or (SJ07886) or (SJ17427) or (SJ17426) or (SJ04255) or (SJ16159) or (SJ09467) or (SJ11060) or (SJ14918) or (SJ14862) or (SJ07982) or (SJ13877) or (SJ01795) or (SJ17309) or (SJ11425) or (SJ20866) or (SJ07726) or (SJ05623) or (SJ03059) or (SJ18687) or (SJ08820) or (SJ22214) or (SJ12788) or (SJ16850) or (SJ21054) or (SJ15209) or (SJ12647) or (SJ04318) or (SJ16221) or (SJ20700) or (SJ02939) or (SJ12418) or (SJ05569) or (SJ00154) or (SJ20236) or (SJ03976) or (SJ03763) or (SJ18851) or (SJ15686) or (SJ13512) or (SJ04206) or (SJ12115) or (SJ03371) or (SJ08578) or (SJ05947) or (SJ09893) or (SJ17429) or (SJ08461) or (SJ17750) or (SJ12283) or (SJ13207) or (SJ01391) or (SJ15619) or (SJ18328) or (SJ05555) or (SJ05870) or (SJ16937) or (SJ21801) or (SJ20193) or (SJ15546) or (SJ20510) or (SJ20707) or (SJ15816) or (SJ08968) or (SJ19609) or (SJ10238) or (SJ20805) or (SJ05669) or (SJ00082) or (SJ05713) or (SJ14910) or (SJ02413) or (SJ04843) or (SJ04842) or (SJ01401) or (SJ08527) or (SJ02233) or (SJ04587) or (SJ06595) or (SJ06077) or (SJ07343) or (SJ03652) or (SJ16076) or (SJ11729) or (SJ03681) or (SJ08875) or (SJ18423) or (SJ19829) or (SJ01462) or (SJ15396) or (SJ18614) or (SJ08551) or (SJ00542) or (SJ19455) or (SJ08465) or (SJ10779) or (SJ08382) or (SJ01139) or (SJ03056) or (SJ14357) or (SJ22215) or (SJ00100) or (SJ00693) or (SJ19115) or (SJ09731) or (SJ22436) or (SJ19154) or (SJ01154) or (SJ04429) or (SJ13120) or (SJ12191) or (SJ21741) or (SJ13119) or (SJ00015) or (SJ12934) or (SJ21902) or (SJ08697) or (SJ04245) or (SJ01407) or (SJ13233) or (SJ15767) or (SJ16627) or (SJ15002) or (SJ09186) or (SJ18797) or (SJ21800) or (SJ21781) or (SJ09885) or (SJ03924) or (SJ03683) or (SJ13368) or (SJ08650) or (SJ21802) or (SJ18425) or (SJ14341) or (SJ21399) or (SJ09466) or (SJ21433) or (SJ19003) or (SJ17619) or (SJ13814) or (SJ10486) or (SJ10165) or (SJ01956) or (SJ17622) or (SJ20156) or (SJ10260) or (SJ04098) or (SJ20991) or (SJ16346) or (SJ20523) or (SJ14158) or (SJ18662) or (SJ06382) or (SJ10719) or (SJ15552) or (SJ11489) or (SJ18625) or (SJ22151) or (SJ16378) or (SJ16959) or (SJ01790) or (SJ17633) or (SJ05636) or (SJ08828) or (SJ06593) or (SJ15008) or (SJ16806) or (SJ11043) or (SJ19729) or (SJ01882) or (SJ22621) or (SJ11786) or (SJ22083) or (SJ11065) or (SJ22496) or (SJ08648) or (SJ00578) or (SJ13438) or (SJ12281) or (SJ16025) or (SJ05252) or (SJ12840) or (SJ02316) or (SJ00612) or (SJ11360) or (SJ21646) or (SJ14633) or (SJ18507) or (SJ14245) or (SJ06601) or (SJ15496) or (SJ11621) or (SJ05312) or (SJ07052) or (SJ02796) or (SJ08036) or (SJ16628) or (SJ13806) or (SJ19147) or (SJ10859) or (SJ18015) or (SJ16737) or (SJ15312) or (SJ14047) or (SJ21586) or (SJ16437) or (SJ22253) or (SJ10842) or (SJ01628) or (SJ10491) or (SJ11725) or (SJ16629) or (SJ13974) or (SJ07479) or (SJ12453) or (SJ00643) or (SJ16653) or (SJ02643) or (SJ09116) or (SJ13882) or (SJ17245) or (SJ05456) or (SJ20685) or (SJ00511) or (SJ20726) or (SJ08124) or (SJ12925) or (SJ02793) or (SJ09460) or (SJ02537) or (SJ05603) or (SJ10233) or (SJ17143) or (SJ19599) or (SJ05314) or (SJ07117) or (SJ19612) or (SJ14230) or (SJ10144) or (SJ01632) or (SJ17133) or (SJ00807) or (SJ08268) or (SJ05156) or (SJ12172) or (SJ03350) or (SJ07159) or (SJ22219) or (SJ09604) or (SJ18865) or (SJ19377) or (SJ09522) or (SJ01332) or (SJ15826) or (SJ08835) or (SJ04425) or (SJ17407) or (SJ06374) or (SJ20484) or (SJ16519) or (SJ16814) or (SJ13176) or (SJ12334) or (SJ20709) or (SJ03463) or (SJ09750) or (SJ04783) or (SJ02240) or (SJ00076) or (SJ14074) or (SJ09130) or (SJ12675) or (SJ00626) or (SJ10001) or (SJ18578) or (SJ07645) or (SJ13260) or (SJ05971) or (SJ07135) or (SJ16951) or (SJ01030) or (SJ03058) or (SJ13429) or (SJ10485) or (SJ08046) or (SJ20994) or (SJ15902) or (SJ12507) or (SJ04629) or (SJ00685) or (SJ17703) or (SJ04504) or (SJ12810) or (SJ15153) or (SJ20081) or (SJ11871) or (SJ14993) or (SJ19534) or (SJ22472) or (SJ15809) or (SJ13742) or (SJ10525) or (SJ18671) or (SJ11598) or (SJ16350) or (SJ07163) or (SJ01809) or (SJ09811) or (SJ16137) or (SJ12145) or (SJ20612) or (SJ09753) or (SJ15532) or (SJ06102) or (SJ13208) or (SJ03475) or (SJ16371) or (SJ02993) or (SJ02123) or (SJ02673) or (SJ07049) or (SJ03882) or (SJ00477) or (SJ20667) or (SJ01791) or (SJ11916) or (SJ07344) or (SJ13775) or (SJ16042) or (SJ18090) or (SJ16666) or (SJ20057) or (SJ15445) or (SJ12415) or (SJ01379) or (SJ02499) or (SJ04989) or (SJ06253) or (SJ14053) or (SJ13032) or (SJ14535) or (SJ00086) or (SJ21392) or (SJ09520) or (SJ22250) or (SJ10166) or (SJ20728) or (SJ22101) or (SJ21913) or (SJ06445) or (SJ00642) or (SJ01517) or (SJ00577) or (SJ07504) or (SJ18000) or (SJ08976) or (SJ10202) or (SJ04240) or (SJ05605) or (SJ10761) or (SJ02232) or (SJ00160) or (SJ16375) or (SJ06477) or (SJ21633) or (SJ19269) or (SJ10320) or (SJ03370) or (SJ02065) or (SJ14813) or (SJ03809) or (SJ10155) or (SJ20270) or (SJ02274) or (SJ12898) or (SJ05465) or (SJ21645) or (SJ03714) or (SJ06724) or (SJ06261) or (SJ20668) or (SJ04389) or (SJ20055) or (SJ01523) or (SJ12703) or (SJ14467) or (SJ19904) or (SJ14149) or (SJ11685) or (SJ12498) or (SJ19021) or (SJ14167) or (SJ17631) or (SJ13883) or (SJ12744) or (SJ03219) or (SJ01775) or (SJ08024) or (SJ09115) or (SJ07828) or (SJ14697) or (SJ19613) or (SJ22196) or (SJ21493) or (SJ14162) or (SJ22252) or (SJ19870) or (SJ19027) or (SJ21393) or (SJ05510) or (SJ14131) or (SJ14869) or (SJ03662) or (SJ14536) or (SJ05160) or (SJ01608) or (SJ08973) or (SJ02783) or (SJ02423) or (SJ03975) or (SJ20056) or (SJ16196) or (SJ03647) or (SJ07491) or (SJ14938) or (SJ06087) or (SJ21329) or (SJ11812) or (SJ06116) or (SJ10182) or (SJ17644) or (SJ13758) or (SJ18136) or (SJ18014) or (SJ03775) or (SJ21354) or (SJ05253) or (SJ11726) or (SJ20683) or (SJ00387) or (SJ13575) or (SJ04760) or (SJ13030) or (SJ09958) or (SJ16129) or (SJ12580) or (SJ07608) or (SJ02644) or (SJ08396) or (SJ14940) or (SJ04208) or (SJ03995) or (SJ19508) or (SJ08827) or (SJ06193) or (SJ05871) or (SJ21718) or (SJ16678) or (SJ14157) or (SJ04908) or (SJ10180) or (SJ20428) or (SJ21133) or (SJ06911) or (SJ04242) or (SJ19261) or (SJ16382) or (SJ04722) or (SJ16216) or (SJ10020) or (SJ19262) or (SJ08236) or (SJ03965) or (SJ21061) or (SJ20699) or (SJ05927) or (SJ21587) or (SJ06109) or (SJ02518) or (SJ21580) or (SJ14994) or (SJ18734) or (SJ10078) or (SJ15471) or (SJ14361) or (SJ08753) or (SJ18962) or (SJ15854) or (SJ20366) or (SJ09035) or (SJ09169) or (SJ04845) or (SJ12327) or (SJ12990) or (SJ21096) or (SJ19415) or (SJ15900) or (SJ13528) or (SJ10366) or (SJ20357) or (SJ09339) or (SJ19423) or (SJ18124) or (SJ01762) or (SJ13293) or (SJ02536) or (SJ17141) or (SJ01439) or (SJ22251) or (SJ17477) or (SJ19531) or (SJ00152) or (SJ21438) or (SJ07829) or (SJ12165) or (SJ09368) or (SJ01283) or (SJ17302) or (SJ11801) or (SJ10133) or (SJ21809) or (SJ03610) or (SJ08750) or (SJ20724) or (SJ00103) or (SJ05601) or (SJ20122) or (SJ12267) or (SJ20269) or (SJ05282) or (SJ06264) or (SJ10618) or (SJ20710) or (SJ08120) or (SJ13811) or (SJ05367) or (SJ03082) or (SJ16369) or (SJ00675) or (SJ15623) or (SJ03721) or (SJ14111) or (SJ08886) or (SJ05159) or (SJ13780) or (SJ15929) or (SJ13774) or (SJ01897) or (SJ00087) or (SJ03905) or (SJ21814) or (SJ01881) or (SJ01156) or (SJ11030) or (SJ00294) or (SJ19610) or (SJ01805) or (SJ03651) or (SJ09723) or (SJ03902) or (SJ17079) or (SJ19605) or (SJ11470) or (SJ14026) or (SJ09668) or (SJ16611) or (SJ05686) or (SJ15185) or (SJ01138) or (SJ03241) or (SJ15145) or (SJ02980) or (SJ12936) or (SJ14303) or (SJ07521) or (SJ10680) or (SJ05263) or (SJ01853) or (SJ17511) or (SJ10632) or (SJ22092) or (SJ08796) or (SJ16962) or (SJ12546) or (SJ15440) or (SJ06991) or (SJ14028) or (SJ16370) or (SJ18002) or (SJ15091) or (SJ03955) or (SJ12171) or (SJ17068) or (SJ20706) or (SJ01270) or (SJ04794) or (SJ14720) or (SJ16377) or (SJ06256) or (SJ12192) or (SJ03048) or (SJ19801) or (SJ19444) or (SJ03623) or (SJ00716) or (SJ19087) or (SJ21677) or (SJ15073) or (SJ17971) or (SJ09892) or (SJ15980) or (SJ19167) or (SJ09468) or (SJ00836) or (SJ01706) or (SJ01282) or (SJ15901) or (SJ02680) or (SJ19800) or (SJ16239) or (SJ04736) or (SJ15074) or (SJ20458) or (SJ18981) or (SJ14696) or (SJ05179) or (SJ18612) or (SJ01441) or (SJ14406) or (SJ17858) or (SJ08144) or (SJ00893) or (SJ04253) or (SJ15007) or (SJ02548) or (SJ01249) or (SJ16927) or (SJ04564) or (SJ06559) or (SJ06003) or (SJ02461) or (SJ22156) or (SJ10371) or (SJ07116) or (SJ12270) or (SJ15768) or (SJ14254) or (SJ03227) or (SJ05908) or (SJ22618) or (SJ20422) or (SJ19937) or (SJ16373) or (SJ16187) or (SJ17871) or (SJ06650) or (SJ06858) or (SJ17838) or (SJ13683) or (SJ04085) or (SJ10589) or (SJ15705) or (SJ00842) or (SJ19571) or (SJ09392) or (SJ03901) or (SJ10941) or (SJ21069) or (SJ02517) or (SJ07273) or (SJ04766) or (SJ11567) or (SJ14054) or (SJ03921) or (SJ20227) or (SJ15533) or (SJ17701) or (SJ09066) or (SJ20339) or (SJ15240) or (SJ11094) or (SJ21779) or (SJ17281) or (SJ02376) or (SJ06410) or (SJ19798) or (SJ00793) or (SJ19334) or (SJ18830) or (SJ08269) or (SJ16599) or (SJ14038) or (SJ14156) or (SJ01014) or (SJ03774) or (SJ13116) or (SJ06172) or (SJ09078) or (SJ00359) or (SJ07846) or (SJ00546) or (SJ20827) or (SJ09429) or (SJ05145) or (SJ03193) or (SJ02856) or (SJ13174) or (SJ16805) or (SJ13495) or (SJ08914) or (SJ16568) or (SJ04987) or (SJ18670) or (SJ18661) or (SJ06685) or (SJ14025) or (SJ06110) or (SJ08769) or (SJ19166) or (SJ00518) or (SJ17686) or (SJ08226) or (SJ03828) or (SJ10927) or (SJ20996) or (SJ11538) or (SJ15439) or (SJ13805) or (SJ13507) or (SJ08783) or (SJ00789) or (SJ08362) or (SJ20268) or (SJ13033) or (SJ08883) or (SJ16998) or (SJ21036) or (SJ09465) or (SJ08589) or (SJ12144) or (SJ07746) or (SJ18320) or (SJ17621) or (SJ00161) or (SJ18537) or (SJ02977) or (SJ11614) or (SJ01356) or (SJ11196) or (SJ04981) or (SJ19604) or (SJ13464) or (SJ19626) or (SJ11658) or (SJ15784) or (SJ17685) or (SJ07210) or (SJ20527) or (SJ20513) or (SJ12470) or (SJ19892) or (SJ16188) or (SJ20192) or (SJ07240) or (SJ10231) or (SJ00538).
- a 2,3,4-saturated fatty acyl-[acp] + a 2,3,4-saturated 2-lysophosphatidate → a holo-[acyl-carrier protein] + a 1,2-diacyl-sn-glycerol 3-phosphate in the cytosol. 1-acylglycerol-3-phosphate O-acyltransferase, encoded by (SJ13801) or (SJ08831) or (SJ01857) or (SJ20565) or (SJ18009) or (SJ13643) or (SJ15136) or (SJ09888) or (SJ10647) or (SJ13501).
- a ubiquinone + (S)-dihydroorotate → an ubiquinol + orotate in the cytosol. dihydroorotate dehydrogenase, encoded by SJ18134.
- RNase II poly-A substrate mRNA + H2O → AMP + RNase II substrate with no poly-A tail in the cytosol. ribonuclease, encoded by SJ19616.
- H2O + mutated tRNA → a nucleoside 5'-monophosphate in the cytosol. RNase BN exoribonuclease, encoded by SJ19616.
- an L-1-phosphatidylethanolamine + H2O → a fatty acid + a 1-acyl 2-lyso-phosphatidylethanolamine + H+ in the cytosol. phospholipase A2, encoded by (SJ02841) or (SJ04543) or (SJ12662) or (SJ06461) or (SJ18009) or (SJ16853) or (SJ09888) or (SJ13501).
- an L-1-phosphatidylethanolamine + H2O → a fatty acid + a 2-acyl-1-lyso-phosphatidylethanolamine + H+ in the cytosol. phosphatidylcholine 1-acylhydrolase, encoded by (SJ22570) or (SJ02841) or (SJ01382) or (SJ21874) or (SJ14819).
- H2O + 2-hydroxy-dATP → 2-hydroxy-dAMP + diphosphate + H+ in the cytosol. oxidized nucleoside triphosphate pyrophosphohydrolase, encoded by SJ09958.
- glycyl-L-methionine + H2O → glycine + L-methionine in the cytosol. cytosolic dipeptidase, encoded by SJ11013.
- L-alanyl-L-aspartate + H2O → L-alanine + L-aspartate in the cytosol. cytosolic dipeptidase, encoded by SJ11013.
- H2O + L-alanyl-L-glutamine → L-glutamine + L-alanine in the cytosol. cytosolic dipeptidase, encoded by SJ11013.
- H2O + L-alanyl-glycine → L-alanine + glycine in the cytosol. cytosolic dipeptidase, encoded by SJ11013.
- H2O + L-alanyl-L-histidine → L-histidine + L-alanine in the cytosol. cytosolic dipeptidase, encoded by SJ11013.
- L-alanyl-L-leucine + H2O → L-alanine + L-leucine in the cytosol. cytosolic dipeptidase, encoded by SJ11013.
- L-alanyl-L-threonine + H2O → L-threonine + L-alanine in the cytosol. cytosolic dipeptidase, encoded by SJ11013.
- L-threonine + NAD+ → aminoacetone + CO2 + NADH in the cytosol. RXN-14249, encoded by SJ09862.
- glycyl-L-asparagine + H2O → glycine + L-asparagine in the cytosol. cytosolic dipeptidase, encoded by SJ11013.
- glycyl-L-glutamine + H2O → L-glutamine + glycine in the cytosol. cytosolic dipeptidase, encoded by SJ11013.
- glycyl-L-glutamate + H2O → glycine + L-glutamate in the cytosol. cytosolic dipeptidase, encoded by SJ11013.
- H2O + L-methionyl-L-alanine dipeptide → L-methionine + L-alanine in the cytosol. cytosolic dipeptidase, encoded by SJ11013.
- glycyl-L-aspartate + H2O → L-aspartate + glycine in the cytosol. cytosolic dipeptidase, encoded by SJ11013.
- H2O + glycyl-L-proline → L-proline + glycine in the cytosol. cytosolic dipeptidase, encoded by SJ11013.
- ATP [cytosol] + CoA [cytosol] + cis-vaccenate [extracellular] + H+ [extracellular] → diphosphate [cytosol] + AMP [cytosol] + cis-vaccenoyl-CoA [cytosol] + H+ [cytosol]. long-chain fatty acid-CoA ligase, encoded by (SJ03650) or (SJ13972) or (SJ08691) or (SJ08692) or (SJ05591) or (SJ08690).
- CoA [cytosol] + H+ [extracellular] + oleate [extracellular] + ATP [cytosol] → H+ [cytosol] + oleoyl-CoA [cytosol] + AMP [cytosol] + diphosphate [cytosol]. oleoyl-CoA synthetase, encoded by (SJ03650) or (SJ13972) or (SJ08691) or (SJ08692) or (SJ05591) or (SJ08690).
- ATP [cytosol] + palmitoleate [extracellular] + CoA [cytosol] + H+ [extracellular] → AMP [cytosol] + palmitoleoyl-CoA [cytosol] + diphosphate [cytosol] + H+ [cytosol]. palmitoleoyl-CoA synthetase, encoded by (SJ03650) or (SJ13972) or (SJ08691) or (SJ08692) or (SJ05591) or (SJ08690).
- protochlorophyllide a + NADP+ ⇌ 3,8-divinyl protochlorophyllide a + H+ + NADPH in the cytosol. 3,8-divinyl protochlorophyllide a 8-vinyl-reductase (NADPH), encoded by SJ12431.
- icosanoyl-CoA + a malonyl-[acp] + H+ ⇌ CoA + a 3-oxo-behenoyl-[acp] + CO2 in the cytosol. 3-oxoacyl-[acyl-carrier-protein] synthase, encoded by (SJ04443) or (SJ15983) or (SJ15984) or (SJ00005) or (SJ06617) or (SJ18059) or (SJ10624).
- NADPH + a 3-oxo-behenoyl-[acp] + H+ → a (3R)-3-hydroxybehenoyl-[acp] + NADP+ in the cytosol. 3-oxo-behenoyl-[acyl-carrier protein] reductase, encoded by (SJ13014) or (SJ04229) or (SJ17743).
- (2Z,4Z)-2-hydroxyhepta-2,4-dienedioate → (4Z)-2-oxohept-4-enedioate in the cytosol. rxn02885, encoded by (SJ00040) or (SJ16590).
- 17-α-hydroxypregnenolone + NAD+ ⇌ pregn-5-ene-3,20-dione-17-ol + NADH + H+ in the cytosol. 3-beta-hydroxy-delta5-steroid dehydrogenase, encoded by (SJ01092) or (SJ21137) or (SJ02713) or (SJ21972) or (SJ16241) or (SJ21834) or (SJ03341) or (SJ10400) or (SJ19806) or (SJ19982) or (SJ10476) or (SJ21018) or (SJ06332) or (SJ08509) or (SJ17700) or (SJ04385) or (SJ03340) or (SJ05616) or (SJ04782).
- ATP + pristanate + CoA → diphosphate + pristanoyl-CoA + AMP in the cytosol. pristanoyl-CoA ligase, encoded by (SJ03650) or (SJ13972) or (SJ08691) or (SJ08692) or (SJ05591) or (SJ08690).
- a [protein]-Nω-phospho-L-arginine + H2O ⇌ phosphate + a [protein]-L-arginine in the cytosol. RXN8J2-139, encoded by SJ13023.
- a [protein]-L-arginine + NAD+ ⇌ nicotinamide + H+ + a protein-Nω-(ADP-D-ribosyl)-L-arginine in the cytosol. NAD+—protein-arginine ADP-ribosyltransferase, encoded by SJ01926.
- an ADP-D-ribosyl acceptor + NAD+ ⇌ nicotinamide + H+ + an ADP-D-ribosyl acceptor in the cytosol. NAD+ ADP-ribosyltransferase, encoded by (SJ15978) or (SJ00694) or (SJ13521) or (SJ10040) or (SJ12212) or (SJ15997) or (SJ15979) or (SJ05422) or (SJ21479) or (SJ19643).
- S-adenosyl-L-methionine + a [protein]-L-arginine → S-adenosyl-L-homocysteine + [protein]-Nω-methyl-L-arginine + H+ in the cytosol. [protein]-L-arginine ω-N-methyltransferase, encoded by (SJ18917) or (SJ14634) or (SJ16649) or (SJ17520) or (SJ16170) or (SJ16169) or (SJ15614) or (SJ15815) or (SJ16975) or (SJ02158) or (SJ04694).
- [protein]-Nω-methyl-L-arginine + S-adenosyl-L-methionine → S-adenosyl-L-homocysteine + H+ + [protein]-Nω,Nω-dimethyl-L-arginine in the cytosol. [protein]-ω-NG-methyl-arginine ω-N-methyltransferase, encoded by (SJ14634) or (SJ16649) or (SJ16169) or (SJ16170) or (SJ17520) or (SJ15614) or (SJ04694).
- S-adenosyl-L-methionine + [protein]-Nω-methyl-L-arginine → S-adenosyl-L-homocysteine + [protein]-Nω,N'ω-dimethyl-L-arginine + H+ in the cytosol. [protein]-ω-NG-methyl-arginine N'-methyltransferase, encoded by (SJ02158) or (SJ18917).
- 3-[(3'-methylthio)propyl]malate + NAD+ → 6-(methylthio)-2-oxohexanoate + CO2 + NADH in the cytosol. methylthioalkylmalate dehydrogenase, encoded by SJ21291.
- 3-[(4'-methylthio)butyl]malate + NAD+ → 7-(methylthio)-2-oxoheptanoate + CO2 + NADH in the cytosol. methylthioalkylmalate dehydrogenase, encoded by SJ21291.
- 3-[(5'-methylthio)pentyl]malate + NAD+ → 8-(methylthio)-2-oxooctanoate + CO2 + NADH in the cytosol. methylthioalkylmalate dehydrogenase, encoded by SJ21291.
- 3-[(6'-methylthio)hexyl]malate + NAD+ → 9-(methylthio)-2-oxononanoate + CO2 + NADH in the cytosol. methylthioalkylmalate dehydrogenase, encoded by SJ21291.
- 3-[(7'-methylthio)heptyl]malate + NAD+ → 10-(methylthio)-2-oxodecanoate + CO2 + NADH in the cytosol. methylthioalkylmalate dehydrogenase, encoded by SJ21291.
- methylsalicylate + H2O → methanol + salicylate + H+ in the cytosol. carboxylic ester hydrolase, encoded by (SJ05814) or (SJ00346) or (SJ11538) or (SJ21292) or (SJ03194) or (SJ21109) or (SJ12662) or (SJ20892) or (SJ08366) or (SJ03446) or (SJ12220) or (SJ20895) or (SJ16361) or (SJ07752) or (SJ20900) or (SJ20897) or (SJ02790) or (SJ10676) or (SJ05105) or (SJ01789) or (SJ18663) or (SJ18635) or (SJ12255) or (SJ20250) or (SJ16813) or (SJ20887) or (SJ19560) or (SJ03173) or (SJ20889) or (SJ19121) or (SJ04408) or (SJ16448) or (SJ16423) or (SJ20884) or (SJ00814) or (SJ06461) or (SJ16362) or (SJ18009) or (SJ19496) or (SJ09205) or (SJ02841) or (SJ12222) or (SJ09079) or (SJ00011) or (SJ10585) or (SJ01354) or (SJ20888) or (SJ11691) or (SJ03481) or (SJ16427) or (SJ19511) or (SJ05786) or (SJ02751) or (SJ22328) or (SJ22570) or (SJ07027) or (SJ19199) or (SJ18547) or (SJ03174) or (SJ19104) or (SJ05432) or (SJ09625) or (SJ05960) or (SJ13501) or (SJ11012) or (SJ20898) or (SJ04988) or (SJ15519) or (SJ18074) or (SJ01235) or (SJ02498) or (SJ04223) or (SJ20891) or (SJ04395) or (SJ09888) or (SJ05104) or (SJ15654) or (SJ21874) or (SJ02121) or (SJ16853) or (SJ15522) or (SJ00680) or (SJ18316) or (SJ20894) or (SJ20899) or (SJ01382) or (SJ20977) or (SJ03879) or (SJ20890) or (SJ12219) or (SJ14819) or (SJ12478).
- oxygen + an (S)-2-hydroxyacid → hydrogen peroxide + a 2-oxo carboxylate in the cytosol. (S)-2-hydroxy-acid oxidase, encoded by (SJ20716) or (SJ17283) or (SJ06498) or (SJ22039) or (SJ21294).
- NADH + H+ + D-fructose → D-sorbitol + NAD+ in the cytosol. D sorbitol dehydrogenase  D fructose producing (EC 1.1.1.14, 1.1.1.15), encoded by SJ17488.
- L-erythro-7,8-dihydrobiopterin + NADP+ ⇌ sepiapterin + NADPH + H+ in the cytosol. 7,8-dihydrobiopterin:NADP+ oxidoreductase, encoded by SJ02309.
- sphinganine 1-phosphate → palmitaldehyde + O-phosphoethanolamine in the cytosol. sphinganine 1-phosphate aldolase, encoded by (SJ00293) or (SJ19063).
- palmitaldehyde + NAD+ + H2O → NADH + palmitate + 2 H+ in the cytosol. aldehyde dehydrogenase (NAD), encoded by (SJ11330) or (SJ06470) or (SJ22552) or (SJ17249) or (SJ06047) or (SJ00435) or (SJ09287) or (SJ06359) or (SJ11331) or (SJ06456) or (SJ10107) or (SJ05897).
- H2O + O-phosphoethanolamine → phosphate + ethanolamine in the cytosol. phosphocholine phosphatase, encoded by SJ21090.
- NAD+ + succinate semialdehyde + H2O → NADH + 2 H+ + succinate in the mitochondrion. succinate-semialdehyde:NAD+ oxidoreductase, mitochondria, encoded by SJ05897.
- H2O + a steryl-ester → H+ + a fatty acid + a sterol in the cytosol. TriGlyceride Lipase, encoded by (SJ13501) or (SJ15522).
- L-selenocysteine + O-succinyl-L-homoserine → L-selenocystathionine + succinate in the cytosol. O-Succinyl-L-homoserine succinate-lyase (adding cysteine), cytosol (EC 2.5.1.48), encoded by SJ20026.
- O-succinyl-L-homoserine + L-selenocysteine → L-selenocystathionine + succinate in the chloroplast. O-Succinyl-L-homoserine succinate-lyase (adding cysteine), chloroplast (EC 2.5.1.48), encoded by SJ20026.
- H2O + a sugar phosphate → a sugar + phosphate in the cytosol. sugar-phosphatase, encoded by (SJ10463) or (SJ14821) or (SJ18979) or (SJ13518) or (SJ17320) or (SJ14175) or (SJ11840) or (SJ07911) or (SJ20807) or (SJ04597) or (SJ03483) or (SJ16950) or (SJ04752) or (SJ09481) or (SJ04557) or (SJ04753) or (SJ04803) or (SJ21480) or (SJ07177) or (SJ09480).
- a tau protein + ATP ⇌ ADP + an O-phospho-tau protein in the cytosol. tau-protein kinase, encoded by (SJ05887) or (SJ06233) or (SJ07847).
- diphosphate [cytosol] ⇌ diphosphate [mitochondrion]. TCM3, encoded by SJ21571.
- diphosphate [cytosol] ⇌ diphosphate [compartment p]. TCP26, encoded by SJ21571.
- nitrate [cytosol] ⇌ nitrate [vacuole]. TCV3, encoded by (SJ05424) or (SJ05431) or (SJ05427) or (SJ05426).
- diphosphate [cytosol] ⇌ diphosphate [compartment x]. TCX10, encoded by SJ21571.
- ATP [cytosol] ⇌ ATP [compartment x]. PEROXISOMAL ABC TRANSPORTER 1, encoded by (SJ14054) or (SJ17871).
- NAD+ + testosterone ⇌ androst-4-ene-3,17-dione + H+ + NADH in the cytosol. Aldo-keto reductase family 1 member C3, encoded by (SJ20291) or (SJ10028) or (SJ21312) or (SJ05276) or (SJ21322) or (SJ05277) or (SJ05275).
- 2 NADH + 2 H+ + folate → tetrahydropteroyl mono-L-glutamate + 2 NAD+ in the cytosol. 5,6,7,8-Tetrahydrofolate:NAD+ oxidoreductase (EC 1.5.1.3), encoded by SJ19601.
- 2 NADPH + 2 H+ + folate → tetrahydropteroyl mono-L-glutamate + 2 NADP+ in the cytosol. 5,6,7,8-Tetrahydrofolate:NADP+ oxidoreductase (EC 1.5.1.3), encoded by SJ19601.
- H2O + octanoyl-CoA → octanoate + CoA + H+ in the cytosol. THIOESTER-RXN[CCO-CYTOSOL]-CPD-196/WATER//CPD-195/CO-A/PROTON.48., no gene assigned.
- 2 R'C(R)SH + oxygen → hydrogen peroxide + R'C(R)S-S(R)CR' in the cytosol. thiol oxidase, encoded by (SJ04031) or (SJ17411) or (SJ11283).
- NADH + H+ + trans-docos-2-enoyl-CoA → NAD+ + docosanoyl-CoA in the cytosol. TRANS-2-ENOYL-COA-REDUCTASE-NAD+-RXN-CPD-10279/NAD//CPD-14281/NADH/PROTON.37., no gene assigned.
- trans-lignocer-2-enoyl-CoA + H+ + NADH → lignoceroyl-CoA + NAD+ in the cytosol. TRANS-2-ENOYL-COA-REDUCTASE-NAD+-RXN-CPD-10280/NAD//CPD-14282/NADH/PROTON.37., no gene assigned.
- Na+ [cytosol] + H+ [extracellular] → Na+ [extracellular] + H+ [cytosol]. Sodium:proton antiport, encoded by SJ00853.
- ATP [cytosol] + H2O [cytosol] + K+ [extracellular] → K+ [cytosol] + ADP [cytosol] + H+ [cytosol] + phosphate [cytosol]. potassium-transporting ATPase, encoded by (SJ08886) or (SJ09035) or (SJ05555).
- H+ [extracellular] + Galactose [extracellular] → H+ [cytosol] + Galactose [cytosol]. D-galactose transport in via proton symport, encoded by SJ20736.
- a drug [cytosol] + ATP [cytosol] + H2O [cytosol] → a drug [extracellular] + ADP [cytosol] + phosphate [cytosol]. multidrug ABC exporter, encoded by (SJ14254) or (SJ20699) or (SJ22252) or (SJ20458) or (SJ01608) or (SJ21587) or (SJ20269) or (SJ22251) or (SJ08362) or (SJ20268) or (SJ16737) or (SJ17871) or (SJ15002) or (SJ14054) or (SJ20270).
- putrescine [extracellular] + H+ [extracellular] → H+ [cytosol] + putrescine [cytosol]. Putrescine transport in via proton symport, encoded by SJ17432.
- urea [cytosol] ⇌ urea [extracellular]. Urea transport via facilitate diffusion, encoded by SJ18129.
- phosphate [cytosol] → phosphate [extracellular]. phosphate transport via diffusion (extracellular to periplasm), encoded by (SJ21494) or (SJ01091) or (SJ21571) or (SJ11245).
- H+ [extracellular] + a 2,3,4-saturated fatty acid [extracellular] + ATP [cytosol] + CoA [cytosol] → diphosphate [cytosol] + a 2,3,4-saturated fatty acyl CoA [cytosol] + H+ [cytosol] + AMP [cytosol]. long-chain fatty acid-CoA ligase, encoded by (SJ03650) or (SJ13972) or (SJ08691) or (SJ08692) or (SJ05591) or (SJ08690).
- a uridine38-40 in tRNA → a pseudouridine38-40 in tRNA in the cytosol. pseudouridine synthase, encoded by (SJ22218) or (SJ13454) or (SJ04338) or (SJ08378) or (SJ04758) or (SJ10070) or (SJ17534) or (SJ19256) or (SJ03994) or (SJ04484) or (SJ20499) or (SJ19705) or (SJ05810) or (SJ05951) or (SJ03529) or (SJ02379) or (SJ00580) or (SJ18426) or (SJ03627) or (SJ06465) or (SJ14655) or (SJ20141) or (SJ21903) or (SJ11314) or (SJ08379) or (SJ19688) or (SJ07661) or (SJ08821) or (SJ13453) or (SJ11677).
- adenosylcobalamin [extracellular] → adenosylcobalamin [cytosol]. TransportSeed-ADENOSYLCOBALAMIN, no gene assigned.
- ammonia [extracellular] → ammonia [cytosol]. TransportSeed-AMMONIA, no gene assigned.
- biotin [extracellular] → biotin [cytosol]. TransportSeed-BIOTIN, no gene assigned.
- CO2 [extracellular] → CO2 [cytosol]. TransportSeed-CARBON-DIOXIDE, no gene assigned.
- chloride [extracellular] → chloride [cytosol]. TransportSeed-CL-, no gene assigned.
- Co2+ [extracellular] → Co2+ [cytosol]. TransportSeed-CO+2, no gene assigned.
- Co2+ + precorrin-2 → cobalt-precorrin-2 + 4 H+ in the cytosol. sirohydrochlorin cobaltochelatase, encoded by SJ19170.
- cob(I)alamin [extracellular] → cob(I)alamin [cytosol]. TransportSeed-COB-I-ALAMIN, no gene assigned.
- molybdate [extracellular] → molybdate [cytosol]. TransportSeed-CPD-3, no gene assigned.
- cyanocob(III)alamin [extracellular] → cyanocob(III)alamin [cytosol]. TransportSeed-CPD-315, no gene assigned.
- EDTA [extracellular] → EDTA [cytosol]. TransportSeed-EDTA, no gene assigned.
- Fe3+ [extracellular] → Fe3+ [cytosol]. TransportSeed-FE+3, no gene assigned.
- K+ [extracellular] → K+ [cytosol]. TransportSeed-K+, no gene assigned.
- hν [extracellular] → hν [cytosol]. TransportSeed-Light, no gene assigned.
- hν + a dimer of non-adjacent 2'-deoxycytidine and thymidine in DNA → a thymidine in DNA + a 2'-deoxycytidine in DNA in the cytosol. deoxyribodipyrimidine photolyase, encoded by (SJ08112) or (SJ04101) or (SJ13192).
- protochlorophyllide a + NADPH + H+ + hν → chlorophyllide a + NADP+ in the cytosol. protochlorophyllide oxidoreductase, encoded by (SJ09091) or (SJ12355).
- 2 NADPH + chlorophyllide a + 2 oxygen + 2 H+ → 2 NADP+ + chlorophyllide b + 3 H2O in the cytosol. chlorophyllide a oxygenase [overall], encoded by (SJ15075) or (SJ08869) or (SJ00278) or (SJ07178) or (SJ16078) or (SJ22311) or (SJ22309) or (SJ17313) or (SJ04336).
- chlorophyllide b + geranylgeranyl diphosphate + 2 H+ ⇌ geranylgeranyl chlorophyll b + diphosphate in the cytosol. chlorophyllide b:geranyl-geranyl diphosphate geranyl-geranyltransferase, encoded by SJ07213.
- Mg2+ [extracellular] → Mg2+ [cytosol]. TransportSeed-MG+2, no gene assigned.
- Mn2+ [extracellular] → Mn2+ [cytosol]. TransportSeed-MN+2, no gene assigned.
- Na+ [extracellular] → Na+ [cytosol]. TransportSeed-NA+, no gene assigned.
- nitrate [extracellular] → nitrate [cytosol]. TransportSeed-NITRATE, no gene assigned.
- oxygen [extracellular] → oxygen [cytosol]. TransportSeed-OXYGEN-MOLECULE, no gene assigned.
- H+ [extracellular] → H+ [cytosol]. TransportSeed-PROTON, no gene assigned.
- sulfate [extracellular] → sulfate [cytosol]. TransportSeed-SULFATE, no gene assigned.
- thiamine [extracellular] → thiamine [cytosol]. TransportSeed-THIAMINE, no gene assigned.
- H2O [extracellular] → H2O [cytosol]. TransportSeed-WATER, no gene assigned.
- Zn2+ [extracellular] → Zn2+ [cytosol]. TransportSeed-ZN+2, no gene assigned.
- α-D-glucose 6-phosphate + UDP-α-D-glucose → α,α-trehalose 6-phosphate + H+ + UDP in the nucleus. UDPglucose:D-glucose-6-phosphate 1-alpha-D-glucosyltransferase, nucleus (EC 2.4.1.15), encoded by SJ18485.
- UDP + β-L-arabinose 1-phosphate + H+ → phosphate + UDP-L-arabinose in the cytosol. UTP:UTP-monosaccharide-1-phosphate uridylyltransferase (EC 2.7.7.37), encoded by SJ06954.
- a reduced [NADPH-hemoprotein reductase] + an organic molecule + oxygen → an oxidized [NADPH-hemoprotein reductase] + an alcohol + H2O in the cytosol. aryl hydrocarbon hydroxylase, encoded by (SJ07228) or (SJ09087) or (SJ19505) or (SJ12861) or (SJ05370) or (SJ05110) or (SJ18127) or (SJ05072) or (SJ07227) or (SJ03397).
- hypoxanthine + H2O + NAD+ → xanthine + NADH + H+ in the cytosol. xanthine dehydrogenase, encoded by (SJ13098) or (SJ05674).
- xanthine + NAD+ + H2O → H+ + urate + NADH in the cytosol. xanthine dehydrogenase, encoded by (SJ13098) or (SJ05674).
- α-linolenate + ATP + CoA → diphosphate + H+ + AMP + α-linolenoyl-CoA in the chloroplast. linoleoyl-CoA synthase, encoded by (SJ13972) or (SJ08692) or (SJ08690) or (SJ03066).
- ATP + a [protein]-L-tyrosine → a [protein]-L-tyrosine phosphate + H+ + ADP in the cytosol. protein serine/threonine/tyrosine kinase, encoded by (SJ20515) or (SJ03963) or (SJ10927) or (SJ01675) or (SJ05434) or (SJ02965) or (SJ16055) or (SJ05675) or (SJ17281) or (SJ06911) or (SJ16513) or (SJ02047) or (SJ01337) or (SJ07545) or (SJ18339) or (SJ15197) or (SJ18488) or (SJ09063) or (SJ22422) or (SJ18295) or (SJ22654) or (SJ04040) or (SJ08912) or (SJ20617) or (SJ11229) or (SJ03349) or (SJ12746) or (SJ19608) or (SJ10943) or (SJ09611) or (SJ06637) or (SJ19303) or (SJ18701) or (SJ09616) or (SJ12482) or (SJ01009) or (SJ02374) or (SJ05645) or (SJ01597) or (SJ04937) or (SJ22314) or (SJ14440) or (SJ18156) or (SJ03411) or (SJ03554) or (SJ19517) or (SJ07226) or (SJ13397) or (SJ00329) or (SJ18617) or (SJ18169) or (SJ09623) or (SJ19787) or (SJ13752) or (SJ17926) or (SJ04447) or (SJ03166) or (SJ08650) or (SJ20503) or (SJ10946) or (SJ02725) or (SJ15982) or (SJ03047) or (SJ19420) or (SJ22653) or (SJ12001) or (SJ19607) or (SJ22152) or (SJ02152) or (SJ00755) or (SJ01598) or (SJ16357) or (SJ16021) or (SJ05934) or (SJ09609) or (SJ08355) or (SJ21966) or (SJ17818) or (SJ22113) or (SJ16555) or (SJ21682) or (SJ03592) or (SJ16285) or (SJ12196).
- H2O + a [protein]-L-tyrosine phosphate → phosphate + a [protein]-L-tyrosine in the cytosol. protein-tyrosine phosphatase, encoded by (SJ10685) or (SJ21639) or (SJ13023) or (SJ05141) or (SJ06882) or (SJ06267) or (SJ13079) or (SJ20588) or (SJ21661) or (SJ11880) or (SJ02256) or (SJ18392) or (SJ11481) or (SJ16651) or (SJ08508) or (SJ14627) or (SJ10627) or (SJ06001) or (SJ05743) or (SJ14711) or (SJ06551) or (SJ13292) or (SJ09895) or (SJ10617) or (SJ06219) or (SJ20624) or (SJ00717) or (SJ05217) or (SJ16630) or (SJ11934) or (SJ21565) or (SJ07978) or (SJ09395) or (SJ04928).
- ATP + a [pyruvate dehydrogenase E1 α subunit]-L-serine → ADP + a [pyruvate dehydrogenase E1 α subunit]-L-serine phosphate + H+ in the cytosol. pyruvate dehydrogenase kinase, encoded by (SJ07990) or (SJ19297) or (SJ12963) or (SJ09129) or (SJ11738).
- a [pyruvate dehydrogenase E1 α subunit]-L-serine phosphate + H2O → a [pyruvate dehydrogenase E1 α subunit]-L-serine + phosphate in the cytosol. [pyruvate dehydrogenase (acetyl-transferring)]-phosphatase, encoded by SJ11483.
- AMP + a nucleoside triphosphate ⇌ ADP + a nucleoside diphosphate in the cytosol. GTP:AMP phosphotransferase, encoded by SJ14895.
- phosphate + a single-stranded RNA ⇌ a single-stranded RNA + a nucleoside diphosphate in the cytosol. polynucleotide phosphorylase, encoded by (SJ10890) or (SJ14408) or (SJ07492).
- a nucleoside diphosphate + ATP → a nucleoside triphosphate + ADP in the cytosol. nucleoside diphosphate kinase, encoded by (SJ08159) or (SJ21705) or (SJ21816) or (SJ16893) or (SJ10125) or (SJ07124) or (SJ21967) or (SJ20076) or (SJ20794).